Organism: Homo sapiens

Components:
- GRK2 (G protein-coupled receptor kinase 2, UniProt P25098)
- GRK3 (G protein-coupled receptor kinase 3, UniProt P35626)

hu.MAP: huMAP3_04579.1
Evidence: machine learning method evidence used in automatic assertion (ECO:0008004)

Complex: Predicted complex GRK2-GRK3
Complex Portal accession: CPX-11377